IMP biosynthesis via salvage pathway in Aeromicrobium piscarium

Class: Purine metabolism. Proteins placed by automatic annotation (unreviewed entries).

Sub-pathway: IMP from hypoxanthine
Step 1 of 1: hypoxanthine phosphoribosyltransferase (EC 2.4.2.8). Genes: hpt (FNM00_08875, A0A554SBI2)
  GMP + diphosphate = guanine + 5-phospho-alpha-D-ribose 1-diphosphate [RHEA:25424]
  IMP + diphosphate = hypoxanthine + 5-phospho-alpha-D-ribose 1-diphosphate [RHEA:17973]
